One subsystem of EMBL GEMs Domibacillus indicus SD 111, a genome-scale metabolic model of Domibacillus indicus SD 111: 27 reactions and 30 genes.
The model file names no subsystems; reactions are grouped by the subsystem or pathway that their identifiers have in BiGG, VMH, KEGG or MetaCyc, so a group may be only a fragment of its pathway.

reaction | equation | compartment | EC | gene rule | PMID
Acetylornithine deacetylase | N2-Acetyl-L-ornithine + H2O → Acetate + Ornithine | cytosol | 3.5.1.16 | WP_046175648.1 | -
Ornithine transaminase | 2-Oxoglutarate + Ornithine → L-Glutamate + L-Glutamate 5-semialdehyde | cytosol | 2.6.1.13 | WP_046175898.1 | -
L-glutamate 5-semialdehyde dehydratase (spontaneous) | L-Glutamate 5-semialdehyde → 1-Pyrroline-5-carboxylate + H+ + H2O | cytosol | - | none (spontaneous) | -
1-pyrroline-5-carboxylate dehydrogenase | 1-Pyrroline-5-carboxylate + 2 H2O + NAD+ → L-Glutamate + H+ + NADH | cytosol | 1.5.1.12 | WP_046174411.1 | -
N-acetylglutamate synthase | Acetyl-CoA + L-Glutamate → N-Acetyl-L-glutamate + CoA + H+ | cytosol | 2.3.1.1 | WP_046176039.1 or WP_046176040.1 | -
Acetylglutamate kinase | N-Acetyl-L-glutamate + ATP → N-Acetyl-L-glutamyl 5-phosphate + ADP | cytosol | 2.7.2.8 | WP_046175764.1 | -
N-acetyl-g-glutamyl-phosphate reductase | N-Acetyl-L-glutamate 5-semialdehyde + NADP+ + Phosphate ⇌ N-Acetyl-L-glutamyl 5-phosphate + H+ + NADPH | cytosol | 1.2.1.38 | WP_046175765.1 | -
Acetylornithine transaminase | N2-Acetyl-L-ornithine + 2-Oxoglutarate ⇌ N-Acetyl-L-glutamate 5-semialdehyde + L-Glutamate | cytosol | 2.6.1.11 | WP_046175763.1 | -
N-acetylornithine deacetylase | N-Acetyl-L-glutamate 5-semialdehyde + H2O → Acetate + L-Glutamate 5-semialdehyde | cytosol | - | WP_046175648.1 | -
Glutamate 5-kinase | ATP + L-Glutamate → ADP + L-Glutamate 5-phosphate | cytosol | 2.7.2.11 | WP_046176156.1 | -
Glutamate-5-semialdehyde dehydrogenase | L-Glutamate 5-phosphate + H+ + NADPH → L-Glutamate 5-semialdehyde + NADP+ + Phosphate | cytosol | 1.2.1.41 | WP_046176155.1 | -
2-keto-4-methylthiobutyrate transamination | L-Glutamate + 2-keto-4-methylthiobutyrate → 2-Oxoglutarate + L-Methionine | cytosol | 2.6.1.5, 2.6.1.57 | WP_046173447.1 | -
Putrescine Transaminase | 2-Oxoglutarate + Putrescine → 4-Aminobutanal + L-Glutamate | cytosol | 2.6.1.82 | - | -
Aminobutyraldehyde dehydrogenase | 4-Aminobutanal + H2O + NAD+ → 4-Aminobutanoate + 2 H+ + NADH | cytosol | 1.2.1.3 | WP_046176182.1 or WP_046176599.1 | -
Pyrroline-5-carboxylate reductase | 1-Pyrroline-5-carboxylate + 2 H+ + NADPH → NADP+ + L-Proline | cytosol | 1.5.1.2 | WP_046173889.1 or WP_052712106.1 | -
Adenosylmethionine decarboxylase | S-Adenosyl-L-methionine + H+ → S-Adenosylmethioninamine + CO2 | cytosol | 4.1.1.50 | WP_046174034.1 or WP_046175317.1 | -
Spermidine synthase | S-Adenosylmethioninamine + Putrescine → 5-Methylthioadenosine + H+ + Spermidine | cytosol | 2.5.1.16 | WP_046174616.1 or WP_046175804.1 | -
Methylthioadenosine nucleosidase | 5-Methylthioadenosine + H2O → 5-Methylthio-D-ribose + Adenine | cytosol | 3.2.2.9 | WP_046173900.1 or WP_046174831.1 | -
5-methylthioribose kinase | 5-Methylthio-D-ribose + ATP → ADP + H+ + 5-Methylthio-5-deoxy-D-ribose 1-phosphate | cytosol | 2.7.1.100 | WP_046176489.1 | -
5-methylthioribose-1-phosphate isomerase | 5-Methylthio-5-deoxy-D-ribose 1-phosphate ⇌ 5-Methylthio-5-deoxy-D-ribulose 1-phosphate | cytosol | 5.3.1.23 | WP_046176490.1 | -
5-Methylthio-5-deoxy-D-ribulose 1-phosphate dehydratase | 5-Methylthio-5-deoxy-D-ribulose 1-phosphate → H2O + 2,3-diketo-5-methylthio-1-phosphopentane | cytosol | 4.2.1.109 | WP_046176485.1 | -
Argininosuccinate synthase | L-Aspartate + ATP + L-Citrulline → AMP + N(omega)-(L-Arginino)succinate + H+ + Diphosphate | cytosol | 6.3.4.5 | WP_046176684.1 | -
Argininosuccinate lyase | N(omega)-(L-Arginino)succinate ⇌ L-Arginine + Fumarate | cytosol | 4.3.2.1 | WP_046176685.1 | -
Arginine decarboxylase | L-Arginine + H+ → Agmatine + CO2 | cytosol | 4.1.1.19 | WP_046175478.1 | -
Agmatinase | Agmatine + H2O → Putrescine + Urea | cytosol | 3.5.3.11 | WP_046174615.1 or WP_046176327.1 | -
Succinate-semialdehyde dehydrogenase (NAD) | H2O + NAD+ + Succinic semialdehyde → 2 H+ + NADH + Succinate | cytosol | 1.2.1.24 | WP_046175680.1 | -
Succinate-semialdehyde dehydrogenase (NADP) | H2O + NADP+ + Succinic semialdehyde → 2 H+ + NADPH + Succinate | cytosol | 1.2.1.79 | WP_046175680.1 | -

Subsystem: Arginine and proline metabolism